Organism: Salvia bowleyana
Source: MapMan bin assignment (PLAZA 5.0)

Genes assigned to this bin (1):
- SalBow1G8376

MapMan bin: Cellular respiration > oxidative phosphorylation > cytochrome c > CCM cytochrome c maturation system (system I) > CcmABC complex > integral membrane component CcmB
Identifier: 2.4.4.2.1.2
Parent bin: Cellular respiration > oxidative phosphorylation > cytochrome c > CCM cytochrome c maturation system (system I) > CcmABC complex
